# Priestia megaterium KF18

Carbohydrate-active enzymes of this genome, by CAZy family (locus or protein name [GenBank protein]).
Taxonomy ID: 1404
Lineage: cellular organisms; Bacteria; Bacillati; Bacillota; Bacilli; Caryophanales; Bacillaceae; Priestia
Glycoside Hydrolases (GH) in 42 proteins; GlycosylTransferases (GT) in 49 proteins; Polysaccharide Lyases (PL) in 1 proteins; Carbohydrate Esterases (CE) in 12 proteins; Carbohydrate-Binding Modules (CBM) in 28 proteins

GH1
  LIS78_08095 [USL44004.1]
  LIS78_17340 (BglA) [USL40807.1]
  LIS78_17410 (AscB) [USL40820.1]
GH2
  LIS78_11465 [USL44636.1]
GH4
  LIS78_05185 [USL43459.1]
  LIS78_03975 [USL43228.1]
  LIS78_14520 [USL40266.1]
GH13
  LIS78_19270 (fragment) [USL45059.1]
  LIS78_13110 [USL40001.1]
  LIS78_03380 [USL43114.1]
  LIS78_26575 [USL42531.1]
  LIS78_07270 [USL43850.1]
  LIS78_04915 (TreC) [USL43408.1]
GH14+CBM20
  LIS78_01840 [USL44946.1]
GH18
  LIS78_28725 (fragment) [USL45502.1]
GH18+CE4+GT2
  LIS78_10010 [USL44363.1]
GH23
  LIS78_03720 [USL43180.1]
GH25
  LIS78_12795 [USL44890.1]
  LIS78_12265 [USL44786.1]
  LIS78_14680 [USL40295.1]
GH31
  LIS78_17660 [USL40870.1]
GH32
  LIS78_07945 [USL44988.1]
  LIS78_09060 [USL44994.1]
  LIS78_07800 [USL43950.1]
  LIS78_19735 [USL41252.1]
  LIS78_19265 [USL41168.1]
GH32+CBM66+CBM38+GH32+CBM66
  LIS78_07985 [USL43984.1]
GH36
  LIS78_02360 [USL42939.1]
GH42
  LIS78_09980 [USL44357.1]
GH57+GT4
  LIS78_22870 [USL41851.1]
GH68
  LIS78_07955 [USL44989.1]
  LIS78_07795 [USL43949.1]
GH170
  LIS78_04555 [USL43340.1]
  LIS78_05200 [USL43462.1]
GHnc
  LIS78_29770 [USL45679.1]
GT1
  LIS78_29315 [USL45605.1]
  LIS78_16885 [USL40720.1]
  LIS78_07555 [USL43902.1]
  LIS78_16235 [USL40596.1]
GT2
  LIS78_10270 [USL44409.1]
  LIS78_30235 [USL45772.1]
  LIS78_11195 [USL44584.1]
  LIS78_10300 [USL44415.1]
  LIS78_27690 [USL45182.1]
  LIS78_10700 [USL44491.1]
  LIS78_30195 [USL45765.1]
  LIS78_30215 [USL45768.1]
  LIS78_15450 [USL40446.1]
  LIS78_26465 [USL42511.1]
  LIS78_04815 [USL43388.1]
  LIS78_05650 [USL43544.1]
  LIS78_20255 [USL41347.1]
  LIS78_20890 [USL41469.1]
  LIS78_17475 [USL40833.1]
GT2+GT2
  LIS78_19845 [USL41272.1]
  LIS78_19855 [USL41274.1]
GT4
  LIS78_10295 [USL44414.1]
  LIS78_10275 [USL44410.1]
  LIS78_30295 [USL45782.1]
  LIS78_10245 (BshA) [USL44404.1]
  LIS78_05645 [USL43543.1]
  LIS78_05660 [USL43546.1]
  LIS78_07010 (BshA) [USL43800.1]
  LIS78_05730 [USL43557.1]
  LIS78_24610 [USL42181.1]
  LIS78_26460 [USL42510.1]
GT5
  LIS78_24795 (GlgA) [USL42215.1]
GT26
  LIS78_05735 [USL43558.1]
  LIS78_25980 [USL42417.1]
GT28
  LIS78_15855 [USL40522.1]
  LIS78_15530 [USL40462.1]
  LIS78_25450 [USL42317.1]
GT35
  LIS78_24790 [USL42214.1]
GT51
  LIS78_03070 [USL43074.1]
  LIS78_26320 [USL42482.1]
  LIS78_15550 [USL40466.1]
  LIS78_07085 [USL43815.1]
GT119
  LIS78_20500 [USL41395.1]
  LIS78_21700 (SpovE) [USL41621.1]
  LIS78_29395 (FtsW) [USL45619.1]
  LIS78_06910 [USL43781.1]
  LIS78_30915 [USL45874.1]
PL9
  LIS78_08770 (fragment) [USL44130.1]
CE4
  LIS78_10745 [USL44500.1]
  LIS78_10535 [USL44460.1]
  LIS78_10460 [USL44445.1]
  LIS78_00880 (PdaB) [USL42712.1]
  LIS78_19595 [USL41226.1]
  LIS78_17470 [USL40832.1]
  LIS78_02005 (PdaA) [USL42892.1]
  LIS78_19900 [USL41281.1]
  LIS78_21145 [USL41518.1]
CE9
  LIS78_05950 (NagA) [USL43597.1]
CE14
  LIS78_07005 (Bshb1) [USL43799.1]
CBM35+GH26
  LIS78_05610 [USL43537.1]
CBM41+CBM41+CBM48+GH13
  LIS78_10775 (PulA) [USL45008.1]
CBM50
  LIS78_14315 [USL45027.1]
  LIS78_11345 [USL44614.1]
  LIS78_20325 (SafA) [USL41360.1]
  LIS78_15515 [USL40459.1]
  LIS78_23725 (SpoviD) [USL42009.1]
  LIS78_06665 [USL43733.1]
  LIS78_06500 [USL43700.1]
  LIS78_20905 [USL41472.1]
  LIS78_22145 [USL41709.1]
  LIS78_23570 (SafA) [USL41979.1]
CBM50+CBM50
  LIS78_16390 [USL40625.1]
  LIS78_15520 [USL40460.1]
  LIS78_16640 [USL40673.1]
  LIS78_02455 [USL42953.1]
CBM50+CBM50+CBM50
  LIS78_12000 [USL44733.1]
  LIS78_26005 [USL42422.1]
CBM50+CBM50+GH18
  LIS78_08660 [USL44109.1]
  LIS78_00105 [USL42583.1]
  LIS78_07550 [USL43901.1]
CBM68+CBM48+GH13
  LIS78_24500 (PulA) [USL42159.1]
CBMnc+GH13
  LIS78_24810 (GlgB) [USL42218.1]